MapMan bin: Cell division > cell cycle organisation > sister chromatid separation > meiosis II spindle orientation > regulatory protein (PS1)
Species: Physcomitrium patens
Database: MapMan bin assignment (MapMan store resource 542)
Identifier: 13.2.5.6.2
Parent bin: Cell division > cell cycle organisation > sister chromatid separation > meiosis II spindle orientation

Genes assigned to this bin (2):
- pp3c27_1110v3.1
- pp3c16_5970v3.1
